Organism: Punica granatum
Source: MapMan bin assignment (PLAZA 5.0)

Component SR-alpha (1):
PGR102G2877

Component SR-beta (1):
PGR119G0039

MapMan bin: Protein translocation > endoplasmic reticulum > co-translational insertion system > SRP (signal recognition particle) receptor complex
Identifier: 23.3.1.2
Parent bin: Protein translocation > endoplasmic reticulum > co-translational insertion system
Child terms with annotated genes: Protein translocation > endoplasmic reticulum > co-translational insertion system > SRP (signal recognition particle) receptor complex > component SR-alpha (1); Protein translocation > endoplasmic reticulum > co-translational insertion system > SRP (signal recognition particle) receptor complex > component SR-beta (1)
